Organism: Legionella micdadei ATCC 33218, genome GCF_000953635.1 (Gammaproteobacteria); 7 of 18 orthologous groups of one pathway present.

- GlpA, Glycerol-3-phosphate dehydrogenase (COG0578; EC 1.1.5.3): LMI_RS08450 (WP_045099408.1, 490 aa)
- GpsA, Glycerol-3-phosphate dehydrogenase (COG0240; EC 1.1.1.94): LMI_RS12020 (WP_045100017.1, 329 aa)
- HMG1, Hydroxymethylglutaryl-CoA reductase (COG1257; EC 1.1.1.34): LMI_RS12775 (WP_045100132.1, 433 aa)
- ERG12, Mevalonate kinase (COG1577; EC 2.7.1.36): LMI_RS12770 (WP_045100131.1, 298 aa), LMI_RS12825 (WP_045100140.1, 293 aa)
- MVD1, Mevalonate pyrophosphate decarboxylase (COG3407; EC 4.1.1.33): LMI_RS12820 (WP_045100139.1, 315 aa)
- LldD, Isopentenyl-diphosphate delta-isomerase (COG1304; EC 5.3.3.2): LMI_RS12780 (WP_045100775.1, 343 aa), LMI_RS14005 (WP_045100339.1, 376 aa)
- IspA, Geranylgeranyl pyrophosphate synthase (COG0142; EC 2.5.1.10): LMI_RS03930 (WP_045098631.1, 322 aa), LMI_RS03990 (WP_045098642.1, 297 aa)
Not found in this genome: DAK1 (COG2376), GldA (COG0371), PksG (COG3425), ERG8 (COG3890), Idi (COG1443), Dxr (COG0743), IspD (COG1211), IspE (COG1947), IspF (COG0245), IspG (COG0821), IspH (COG0761)

Pathway or system: Isoprenoid biosynthesis.
